RNA processing > organelle machinery > RNA modification > C-to-U RNA editing > PPR-type RNA editing factor activities > RNA editing factor (OTP84)
Allium sativum, MapMan bin assignment (PLAZA 5.0)

Identifier: 16.11.3.3.4.49
Parent bin: RNA processing > organelle machinery > RNA modification > C-to-U RNA editing > PPR-type RNA editing factor activities

Genes assigned to this bin (1):
- Asa6G07186
